Organism: Pandoraea iniqua. Proteins placed by automatic annotation (unreviewed entries).

Sub-pathway: L-glutamate 5-semialdehyde from L-glutamate
Step 1 of 2: glutamate 5-kinase (EC 2.7.2.11). Genes: proB (PIN31115_04731, A0A5E4YUI6)
  L-glutamate + ATP = L-glutamyl 5-phosphate + ADP [RHEA:14877]
Step 2 of 2: glutamate-5-semialdehyde dehydrogenase (EC 1.2.1.41). Genes: proA (PIN31115_04786, A0A5E4YPK6)
  L-glutamate 5-semialdehyde + phosphate + NADP(+) = L-glutamyl 5-phosphate + NADPH + H(+) [RHEA:19541]

Sub-pathway: L-proline from L-glutamate 5-semialdehyde
Step 1 of 1: pyrroline-5-carboxylate reductase (EC 1.5.1.2). Genes: proC (PIN31115_04262, A0A5E4Y539)
  L-proline + NAD(+) = (S)-1-pyrroline-5-carboxylate + NADH + 2 H(+) [RHEA:14105]
  L-proline + NADP(+) = (S)-1-pyrroline-5-carboxylate + NADPH + 2 H(+) [RHEA:14109]

Not placed at a step:
Other members. Genes: rocD2 (PIN31115_04640, A0A5E4YPZ2)

Pathway: L-proline biosynthesis (amino-acid biosynthesis) in Pandoraea iniqua.
